A KEGG organism pathway
Organism: Pseudoalteromonas spongiae (Prokaryotes > Bacteria > other Gammaproteobacteria > Pseudoalteromonas)
Genes are placed on KEGG's reference pathway by orthology. The organism may not use every step.

Reaction sequence 1:
(1) L-Aspartate => 4-Phospho-L-aspartate. ATP + L-Aspartate <=> ADP + 4-Phospho-L-aspartate (R00480, EC 2.7.2.4). Catalysed by aspartate kinase: lysC (PSPO_a1876), lysC (PSPO_a2233); bifunctional aspartokinase / homoserine dehydrogenase 1: thrA (PSPO_a0789); bifunctional aspartokinase / homoserine dehydrogenase 2: metL (PSPO_a2847).
(2) 4-Phospho-L-aspartate => L-Aspartate 4-semialdehyde. L-Aspartate 4-semialdehyde + Orthophosphate + NADP+ <=> 4-Phospho-L-aspartate + NADPH + H+ (R02291, EC 1.2.1.11). Catalysed by aspartate-semialdehyde dehydrogenase: asd (PSPO_a2166), asd (PSPO_b0860).
(3) L-Aspartate 4-semialdehyde => (2S,4S)-4-Hydroxy-2,3,4,5-tetrahydrodipicolinate. L-Aspartate 4-semialdehyde + Pyruvate <=> (2S,4S)-4-Hydroxy-2,3,4,5-tetrahydrodipicolinate + H2O (R10147, EC 4.3.3.7). Catalysed by 4-hydroxy-tetrahydrodipicolinate synthase: dapA (PSPO_a2915), dapA (PSPO_b0813).
(4) (2S,4S)-4-Hydroxy-2,3,4,5-tetrahydrodipicolinate => 2,3,4,5-Tetrahydrodipicolinate. 2,3,4,5-Tetrahydrodipicolinate + NAD+ + H2O <=> (2S,4S)-4-Hydroxy-2,3,4,5-tetrahydrodipicolinate + NADH + H+ (R04198, EC 1.17.1.8). Catalysed by 4-hydroxy-tetrahydrodipicolinate reductase: dapB (PSPO_b1306). Alternatively: 2,3,4,5-Tetrahydrodipicolinate + NADP+ + H2O <=> (2S,4S)-4-Hydroxy-2,3,4,5-tetrahydrodipicolinate + NADPH + H+ (R04199, EC 1.17.1.8). Catalysed by 4-hydroxy-tetrahydrodipicolinate reductase: dapB.
(5) 2,3,4,5-Tetrahydrodipicolinate => N-Succinyl-2-L-amino-6-oxoheptanedioate. Succinyl-CoA + 2,3,4,5-Tetrahydrodipicolinate + H2O <=> CoA + N-Succinyl-2-L-amino-6-oxoheptanedioate (R04365, EC 2.3.1.117). Catalysed by 2,3,4,5-tetrahydropyridine-2,6-dicarboxylate N-succinyltransferase: dapD (PSPO_a2916), dapD (PSPO_a2127).
(6) N-Succinyl-2-L-amino-6-oxoheptanedioate <=> N-Succinyl-LL-2,6-diaminoheptanedioate. N-Succinyl-LL-2,6-diaminoheptanedioate + 2-Oxoglutarate <=> N-Succinyl-2-L-amino-6-oxoheptanedioate + L-Glutamate (R04475, EC 2.6.1.17). Catalysed by acetylornithine/N-succinyldiaminopimelate aminotransferase: argD (PSPO_a2827), argD (PSPO_b0825).
(7) N-Succinyl-LL-2,6-diaminoheptanedioate => LL-2,6-Diaminoheptanedioate. N-Succinyl-LL-2,6-diaminoheptanedioate + H2O <=> Succinate + LL-2,6-Diaminoheptanedioate (R02734, EC 3.5.1.18). Catalysed by succinyl-diaminopimelate desuccinylase: dapE (PSPO_a1406).
(8) LL-2,6-Diaminoheptanedioate <=> meso-2,6-Diaminoheptanedioate (R02735, EC 5.1.1.7). Catalysed by diaminopimelate epimerase: dapF (PSPO_a0048).
(9) meso-2,6-Diaminoheptanedioate => L-Lysine. meso-2,6-Diaminoheptanedioate <=> L-Lysine + CO2 (R00451, EC 4.1.1.20). Catalysed by diaminopimelate decarboxylase: lysA (PSPO_a0049), lysA (PSPO_a2917).

Further reactions:
meso-2,6-Diaminoheptanedioate => UDP-N-acetylmuramoyl-L-alanyl-gamma-D-glutamyl-meso-2,6-diaminopimelate. ATP + UDP-N-acetylmuramoyl-L-alanyl-D-glutamate + meso-2,6-Diaminoheptanedioate <=> ADP + Orthophosphate + UDP-N-acetylmuramoyl-L-alanyl-gamma-D-glutamyl-meso-2,6-diaminopimelate (R02788, EC 6.3.2.13). Catalysed by UDP-N-acetylmuramoyl-L-alanyl-D-glutamate--2,6-diaminopimelate ligase: murE (PSPO_a0371).
UDP-N-acetylmuramoyl-L-alanyl-gamma-D-glutamyl-meso-2,6-diaminopimelate => UDP-N-acetylmuramoyl-L-alanyl-D-glutamyl-6-carboxy-L-lysyl-D-alanyl-D-alanine. ATP + UDP-N-acetylmuramoyl-L-alanyl-gamma-D-glutamyl-meso-2,6-diaminopimelate + D-Alanyl-D-alanine <=> ADP + Orthophosphate + UDP-N-acetylmuramoyl-L-alanyl-D-glutamyl-6-carboxy-L-lysyl-D-alanyl-D-alanine (R04617, EC 6.3.2.10). Catalysed by UDP-N-acetylmuramoyl-tripeptide--D-alanyl-D-alanine ligase: murF (PSPO_a0372).
L-Homoserine <=> L-Aspartate 4-semialdehyde. L-Homoserine + NAD+ <=> L-Aspartate 4-semialdehyde + NADH + H+ (R01773, EC 1.1.1.3). Catalysed by bifunctional aspartokinase / homoserine dehydrogenase 1: thrA; bifunctional aspartokinase / homoserine dehydrogenase 2: metL.
L-Homoserine <=> L-Aspartate 4-semialdehyde. L-Homoserine + NADP+ <=> L-Aspartate 4-semialdehyde + NADPH + H+ (R01775, EC 1.1.1.3). Catalysed by bifunctional aspartokinase / homoserine dehydrogenase 1: thrA; bifunctional aspartokinase / homoserine dehydrogenase 2: metL.

Name of this pathway: Lysine biosynthesis - Pseudoalteromonas spongiae
KEGG pathway pspo00300
Class: Metabolism > Amino acid metabolism

Modules complete in this genome:
Lysine biosynthesis, succinyl-DAP pathway, aspartate => lysine (M00016)
